Phytohormone action > gibberellin > biosynthesis > gibberellin 3-oxidase
Beta vulgaris subsp. vulgaris, MapMan bin assignment (MapMan store resource 534)

Identifier: 11.6.1.6
Parent bin: Phytohormone action > gibberellin > biosynthesis

Genes assigned to this bin (2):
- bv9_220330_apay
- bv2_043500_ycin
